One subsystem of EMBL GEMs Mycoplasma anatis 1340, a genome-scale metabolic model of Mycoplasma anatis 1340: 3 reactions.
The model file names no subsystems; reactions are grouped by the subsystem or pathway that their identifiers have in BiGG, VMH, KEGG or MetaCyc, so a group may be only a fragment of its pathway.

1. Mevalonate kinase  ctp, EC 2.7.1.36
   CTP + R Mevalonate → CDP + H+ + R 5 Phosphomevalonate  (cytosol)

2. Phosphomevalonate kinase, EC 2.7.4.2
   ATP + R 5 Phosphomevalonate → ADP + R 5 Diphosphomevalonate  (cytosol)

3. Diphosphomevalonate decarboxylase, EC 4.1.1.33
   ATP + R 5 Diphosphomevalonate → ADP + CO2 + Isopentenyl diphosphate + Phosphate  (cytosol)

Subsystem: Sterol Biosynthesis